Organism: Physcomitrium patens
Source: MapMan bin assignment (PLAZA 5.0)

Genes assigned to this bin (1):
- LOC112275687 (UNC93-like protein 1)

MapMan bin: Solute transport > carrier-mediated transport > MFS superfamily > N-acetylglucosamine transporter (NGT)
Identifier: 24.2.2.11
Parent bin: Solute transport > carrier-mediated transport > MFS superfamily
